One subsystem of EMBL GEMs Halofilum ochraceum XJ16, a genome-scale metabolic model of Halofilum ochraceum XJ16: 22 reactions and 6 genes.
The model file names no subsystems; reactions are grouped by the subsystem or pathway that their identifiers have in BiGG, VMH, KEGG or MetaCyc, so a group may be only a fragment of its pathway.

1. 4-hydroxybenzaldehyde transport via diffusion (extracellular to periplasm)
   4-Hydroxybenzaldehyde [extracellular space] <-> 4-Hydroxybenzaldehyde [periplasm]
   Genes: WP_067561325.1

2. Arsenate transporter (extracellular to periplasm)
   Arsenate [extracellular space] <-> Arsenate [periplasm]
   Genes: WP_067561325.1

3. Butanol transport via diffusion (extracellular to periplasm)
   Butanol [extracellular space] <-> Butanol [periplasm]
   Genes: WP_067561325.1

4. Benzaldehyde transport via diffusion (Extra-organism to periplasm)
   Benzaldehyde [periplasm] <-> Benzaldehyde [extracellular space]
   Genes: WP_067561325.1

5. CHOLS LPAREN ex RPAREN
   Choline sulfate [extracellular space] <-> Choline sulfate [periplasm]

6. Fatty acid (dodecanoate) transport via facilitated irreversible diffusion (extracellular to periplasm)
   Dodecanoate (n-C12:0) [extracellular space] -> Dodecanoate (n-C12:0) [periplasm]
   Genes: WP_070988315.1

7. Fe-enterobactin transport via ton system (extracellular)
   Fe-enterobactin [extracellular space] + H+ [periplasm] -> H+ [cytosol] + Fe-enterobactin [periplasm]

8. Guanine transport via diffusion (extracellular to periplasm)
   Guanine [extracellular space] <-> Guanine [periplasm]
   Genes: WP_067561325.1

9. Hexadecanoate transport via facilitated irreversible diffusion (extracellular to periplasm)
   Hexadecanoate (n-C16:0) [extracellular space] -> Hexadecanoate (n-C16:0) [periplasm]
   Genes: WP_070988315.1

10. Hexadecenoate transport via facilitated irreversible diffusion (extracellular to periplasm)
   Hexadecenoate (n-C16:1) [extracellular space] -> Hexadecenoate (n-C16:1) [periplasm]
   Genes: WP_070988315.1

11. 4-hydroxyphenylacetate transport via diffusion (extracellular to periplasm)
   4-Hydroxyphenylacetate [extracellular space] <-> 4-Hydroxyphenylacetate [periplasm]
   Genes: WP_070987472.1

12. KDO(2)-lipid IV A transport via vector (periplasm to extracellular)
   KDO(2)-lipid IV(A) [periplasm] -> KDO(2)-lipid IV(A) [extracellular space]

13. Octadecanoate transport via facilitated irreversible diffusion (extracellular to periplasm)
   Octadecanoate (n-C18:0) [extracellular space] -> Octadecanoate (n-C18:0) [periplasm]
   Genes: WP_070988315.1

14. Octadecenoate (n-C18:1) transport via facilitated irreversible diffusion (extracellular to periplasm)
   Octadecenoate (n-C18:1) [extracellular space] -> Octadecenoate (n-C18:1) [periplasm]
   Genes: WP_070988315.1

15. Oxalate:Formate antiporter (extracellular to periplasm)
   Oxalate [extracellular space] <-> Oxalate [periplasm]
   Genes: WP_067561325.1

16. Toluene  outer membrane porin transport
   Toluene [extracellular space] <-> Toluene [periplasm]
   Genes: WP_067561325.1

17. Tetradecanoate transport via facilitated irreversible diffusion (extracellular to periplasm)
   Tetradecanoate (n-C14:0) [extracellular space] -> Tetradecanoate (n-C14:0) [periplasm]
   Genes: WP_070988315.1

18. Tetradecenoate transport via facilitated irreversible diffusion (extracellular to periplasm)
   Tetradecenoate (n-C14:1) [extracellular space] -> Tetradecenoate (n-C14:1) [periplasm]
   Genes: WP_070988315.1

19. Novobiocin transport via diffusion (extracellular to periplasm)
   Novobiocin [extracellular space] <-> Novobiocin [periplasm]
   Genes: none (spontaneous)

20. Novobiocin transport via TolC system
   H+ [periplasm] + Novobiocin [periplasm] -> H+ [cytosol] + Novobiocin [extracellular space]
   Genes: WP_067560834.1 and WP_070987892.1 and WP_070987894.1

21. Rifampin transport via diffusion (extracellular to periplasm)
   Rifampin [extracellular space] <-> Rifampin [periplasm]
   Genes: none (spontaneous)

22. Rifampin transport via TolC system
   H+ [periplasm] + Rifampin [periplasm] -> H+ [cytosol] + Rifampin [extracellular space]
   Genes: WP_067560834.1 and WP_070987892.1 and WP_070987894.1

Genes: WP_067561325.1, WP_070988315.1, WP_070987472.1, WP_067560834.1, WP_070987892.1, WP_070987894.1

Subsystem: Transport, Outer Membrane